# Nucleotide excision repair - Microcaecilia unicolor
KEGG pathway muo03420
Organism: Microcaecilia unicolor (Eukaryotes > Animals > Amphibians > Gymnophiona)
The steps and any description are KEGG's general ones. This genome's genes are matched to them by orthology.
Class: Genetic Information Processing > Replication and repair

Genes
- CDK7 (115462275): cyclin-dependent kinase 7 isoform X1 [K02202; EC 2.7.11.22, 2.7.11.23]
- POLE (115479956): DNA polymerase epsilon catalytic subunit A [K02324; EC 2.7.7.7]
- POLE2 (115477445): DNA polymerase epsilon subunit 2 [K02325; EC 2.7.7.7]
- POLE3 (115471991): DNA polymerase epsilon subunit 3 [K02326; EC 2.7.7.7]
- POLD1 (115466613): DNA polymerase delta catalytic subunit isoform X1 [K02327; EC 2.7.7.7]
- POLD2 (115468085): LOW QUALITY PROTEIN: DNA polymerase delta subunit 2 [K02328]
- POLR2A (115456954): DNA-directed RNA polymerase II subunit RPB1 [K03006; EC 2.7.7.6]
- POLR2L (115469017): DNA-directed RNA polymerases I, II, and III subunit RPABC5 [K03007]
- 115482644: LOW QUALITY PROTEIN: DNA-directed RNA polymerase II subunit RPB11-a-like [K03008]
- POLR2K (115479397): DNA-directed RNA polymerases I, II, and III subunit RPABC4 [K03009]
- POLR2B (115463793): DNA-directed RNA polymerase II subunit RPB2 [K03010; EC 2.7.7.6]
- POLR2C (115470406): LOW QUALITY PROTEIN: DNA-directed RNA polymerase II subunit RPB3 [K03011]
- POLR2D (115479168): DNA-directed RNA polymerase II subunit RPB4 [K03012]
- POLR2E (115480636): DNA-directed RNA polymerases I, II, and III subunit RPABC1 [K03013]
- POLR2F (115473328): DNA-directed RNA polymerases I, II, and III subunit RPABC2 [K03014]
- POLR2G (115479592): DNA-directed RNA polymerase II subunit RPB7 [K03015]
- POLR2H (115478605): DNA-directed RNA polymerases I, II, and III subunit RPABC3 [K03016]
- POLR2I (115473012): DNA-directed RNA polymerase II subunit RPB9 [K03017]
- GTF2H1 (115468927): general transcription factor IIH subunit 1 isoform X1 [K03141]
- GTF2H2 (115463103): general transcription factor IIH subunit 2 isoform X1 [K03142]
- GTF2H3 (115480894): general transcription factor IIH subunit 3 isoform X1 [K03143]
- GTF2H4 (115466251): LOW QUALITY PROTEIN: general transcription factor IIH subunit 4 [K03144]
- 115468217: DNA polymerase delta subunit 3-like [K03504]
- 115468350: DNA polymerase delta subunit 3-like [K03504]
- POLD4 (115456565): DNA polymerase delta subunit 4 [K03505]
- RBX1 (115460141): E3 ubiquitin-protein ligase RBX1 [K03868; EC 2.3.2.32]
- PCNA (115469332): proliferating cell nuclear antigen [K04802]
- CCNH (115463129): cyclin-H [K06634]
- RPA1 (115456557): replication protein A 70 kDa DNA-binding subunit isoform X1 [K07466]
- DDB2 (115468843): DNA damage-binding protein 2 isoform X1 [K10140]
- ERCC8 (115461649): DNA excision repair protein ERCC-8 [K10570]
- CUL4B (115474839): cullin-4B [K10609]
- DDB1 (115468957): DNA damage-binding protein 1 isoform X1 [K10610]
- RPA2 (115480373): replication protein A 32 kDa subunit [K10739]
- RPA3 (115468860): replication protein A 14 kDa subunit [K10740]
- LIG1 (115466457): DNA ligase 1 isoform X1 [K10747; EC 6.5.1.1, 6.5.1.6, 6.5.1.7]
- RFC1 (115461479): replication factor C subunit 1 isoform X1 [K10754]
- 115478508: replication factor C subunit 4-like [K10755]
- RFC4 (115478791): replication factor C subunit 4-like [K10755]
- RFC2 (115482546): replication factor C subunit 2 isoform X1 [K10755]
- RFC3 (115468573): replication factor C subunit 3 [K10756]
- RFC5 (115480607): replication factor C subunit 5 [K10756]
- XPC (115471819): DNA repair protein complementing XP-C cells isoform X1 [K10838]
- RAD23B (115463624): UV excision repair protein RAD23 homolog B isoform X1 [K10839]
- RAD23A (115466035): UV excision repair protein RAD23 homolog A isoform X1 [K10839]
- 115473782: centrin-1 isoform X1 [K10840]
- ERCC6 (115470204): DNA excision repair protein ERCC-6 [K10841]
- MNAT1 (115477465): CDK-activating kinase assembly factor MAT1 isoform X1 [K10842]
- 115473967: general transcription and DNA repair factor IIH helicase subunit XPB [K10843; EC 5.6.2.4]
- 115474763: general transcription and DNA repair factor IIH helicase subunit XPB-like [K10843; EC 5.6.2.4]
- ERCC2 (115479500): general transcription and DNA repair factor IIH helicase subunit XPD isoform X1 [K10844; EC 5.6.2.3]
- GTF2H5 (115465089): general transcription factor IIH subunit 5 [K10845]
- ERCC5 (115469054): DNA repair protein complementing XP-G cells [K10846]
- XPA (115463727): DNA repair protein complementing XP-A cells [K10847]
- ERCC4 (115476247): DNA repair endonuclease XPF isoform X1 [K10848; EC 3.1.-.-]
- ERCC1 (115482123): DNA excision repair protein ERCC-1 [K10849]
- POLR2M (115461659): DNA-directed RNA polymerase II subunit GRINL1A [K21987]
- UVSSA (115461346): LOW QUALITY PROTEIN: UV-stimulated scaffold protein A [K23720]
